Organism: Brassica napus
Source: MapMan bin assignment (PLAZA 5.0)

Genes assigned to this bin (2):
- A05p02400
- C04p02850

MapMan bin: Protein biosynthesis > organelle machinery > mitochondrial ribosome > mitochondrial ribosome-associated proteins > ribosome biogenesis GTPase (SIN2)
Identifier: 17.7.1.3.3
Parent bin: Protein biosynthesis > organelle machinery > mitochondrial ribosome > mitochondrial ribosome-associated proteins
